Pyridoxal 5'-phosphate biosynthesis in Paenibacillus monticola

Class: Cofactor biosynthesis. Proteins placed by automatic annotation (unreviewed entries).

Member: pyridoxal 5'-phosphate synthase (glutamine hydrolyzing) (EC 4.3.3.6). Genes: pdxS (GJB61_30715, A0A7X2L4R1)
  aldehydo-D-ribose 5-phosphate + D-glyceraldehyde 3-phosphate + L-glutamine = pyridoxal 5'-phosphate + L-glutamate + phosphate + 3 H2O + H(+) [RHEA:31507]
Member: pyridoxal 5'-phosphate synthase (glutamine hydrolyzing) (EC 4.3.3.6); glutaminase (EC 3.5.1.2). Genes: pdxT (GJB61_30720, A0A7X2L5B6)
  aldehydo-D-ribose 5-phosphate + D-glyceraldehyde 3-phosphate + L-glutamine = pyridoxal 5'-phosphate + L-glutamate + phosphate + 3 H2O + H(+) [RHEA:31507]
  L-glutamine + H2O = L-glutamate + NH4(+) [RHEA:15889]
